A KEGG organism pathway
Organism: Athalassotoga saccharophila (Prokaryotes > Bacteria > Thermotogota > Athalassotoga)
Derived from the reference map by orthology, which does not show that the pathway is active here.

Genes
  ATHSA_1433: protein translocase subunit SecF [K03074]
  ATHSA_0602: preprotein translocase subunit SecE [K03073]
  ATHSA_0671: translocase subunit secG [K03075]
  ATHSA_0080: protein translocase subunit SecY [K03076]
  ATHSA_1431: protein translocase subunit YajC [K03210]
  ATHSA_1309: membrane protein insertase YidC [K03217]
  ATHSA_0463: protein translocase subunit SecA [K03070; EC 7.4.2.8]
  ATHSA_1411: signal recognition particle receptor FtsY [K03110]
  ATHSA_0779: signal recognition particle protein [K03106; EC 3.6.5.4]

Name of this pathway: Bacterial secretion system - Athalassotoga saccharophila
KEGG pathway asac03070
Class: Environmental Information Processing > Membrane transport

Gram-negative bacteria secrete a wide range of proteins whose functions include biogenesis of organelles, such as pilli and flagella, nutrient acquisition, virulence, and efflux of drugs and other toxins. Six distinct secretion systems have been shown to mediate protein export through the inner and outer membranes of Gram-negative bacteria. These pathways are highly conserved throughout the Gram-negative bacterial species. In Gram-positive bacteria, secreted proteins are commonly translocated across the single membrane by the Sec pathway or the two-arginine (Tat) pathway.
